Organism: Lupinus albus
Source: MapMan bin assignment (PLAZA 5.0)

Genes assigned to this bin (3):
- Lalb_Chr20g0123191
- Lalb_Chr03g0036261
- Lalb_Chr18g0060711

MapMan bin: RNA processing > RNA chaperone activities > RNA chaperone (RZ1)
Identifier: 16.7.2
Parent bin: RNA processing > RNA chaperone activities
